Upstream protein: PPP1R12A
Organism: Homo sapiens
Modification: phosphorylation
Evidence: text mining, prediction, high-throughput screens or automatic expansion of pathway diagrams; not curated as such by hand; the effect may be indirect
Protein name: Protein phosphatase 1 regulatory subunit 12A

Proteins and sites reported downstream:
- PLK1: Thr210 [REACH; PMID 18477460, 19734049]
- PPP1R12A: Ser507 [Sparser; PMID 31138649]; Ser668 [REACH, Sparser; PMID 25168281, 33808081]; Ser695 [Sparser; PMID 17673671]; Thr696 [REACH; PMID 23308222]; Thr853 [REACH; PMID 23308222]
- PPP1R14A: Thr38 [REACH; PMID 26701920, 32471307]
- RHOA: Ser188 [REACH; PMID 31256982]